# RNA degradation - Colossoma macropomum (tambaqui)
KEGG pathway cmao03018
Organism: Colossoma macropomum (tambaqui) (Eukaryotes > Animals > Fishes > Characiformes)
Derived from the reference map by orthology, which does not show that the pathway is active here.
Class: Genetic Information Processing > Folding, sorting and degradation

Interactions and regulation (reference wiring, genes placed by orthology)
  pan2 binds pan3.
  pabpc1a group (pabpc1a, pabpc1l, pabpc4, 118805228 [PABPC]) binds btg2 group (btg2, btg3, tob1b, btg1, btg4, tob1a, si:dkey-42i9.4, 118805300 [TOB], 118821983 [TOB], si:dkey-79d12.5).
  pabpc1a group activates pan3 by binding.
  pabpc1a group activates cnot7/cnot8.

Genes
  pfkpb (118801994): ATP-dependent 6-phosphofructokinase, platelet type [K00850; EC 2.7.1.11]
  pfkla (118807628): ATP-dependent 6-phosphofructokinase, liver type [K00850; EC 2.7.1.11]
  118808272: 6-phosphofructokinase 1 [K00850; EC 2.7.1.11]
  pfkpa (118815930): ATP-dependent 6-phosphofructokinase, platelet type isoform X1 [K00850; EC 2.7.1.11]
  pfklb (118818857): phosphofructokinase, liver b [K00850; EC 2.7.1.11]
  pfkma (118822272): phosphofructokinase, muscle a [K00850; EC 2.7.1.11]
  118816648: polyribonucleotide nucleotidyltransferase [K00962; EC 2.7.7.8]
  parn (118798055): poly(A)-specific ribonuclease [K01148; EC 3.1.13.4]
  eno2 (118805942): gamma-enolase [K01689; EC 4.2.1.11]
  eno1b (118808303): enolase 1b, (alpha) [K01689; EC 4.2.1.11]
  118814820: enolase 1/2/3 [K01689; EC 4.2.1.11]
  eno1a (118821969): enolase 1a, (alpha) isoform X1 [K01689; EC 4.2.1.11]
  eno3 (118822233): LOW QUALITY PROTEIN: beta-enolase [K01689; EC 4.2.1.11]
  tent4a (118805037): non-canonical poly(A) RNA polymerase PAPD5/7 [K03514; EC 2.7.7.19]
  tent4b (118817412): non-canonical poly(A) RNA polymerase PAPD5/7 [K03514; EC 2.7.7.19]
  118821912: non-canonical poly(A) RNA polymerase PAPD5/7 [K03514; EC 2.7.7.19]
  exosc9 (118816581): exosome complex component RRP45 [K03678]
  exosc2 (118814532): exosome complex component RRP4 [K03679]
  hspa9 (118807226): stress-70 protein, mitochondrial [K04043]
  hspd1 (118812092): 60 kDa heat shock protein, mitochondrial [K04077; EC 5.6.1.7]
  exosc1 (118797900): exosome complex component CSL4 [K07573]
  cnot4a (118806780): CCR4-NOT transcription complex subunit 4 [K10643; EC 2.3.2.27]
  cnot4b (118812514): CCR4-NOT transcription complex subunit 4 [K10643; EC 2.3.2.27]
  exosc4 (118826730): exosome complex component RRP41 [K11600]
  pan2 (118822470): PAB-dependent poly(A)-specific ribonuclease subunit 2 [K12571; EC 3.1.13.4]
  pan3 (118798657): PAB-dependent poly(A)-specific ribonuclease subunit 3 [K12572]
  cnot3b (118806003): CCR4-NOT transcription complex subunit 3 [K12580]
  cnot3a (118820337): CCR4-NOT transcription complex subunit 3 [K12580]
  cnot7 (118806952): CCR4-NOT transcription complex subunit 7/8 [K12581]
  cnot8 (118820384): CCR4-NOT transcription complex subunit 7/8 [K12581]
  dcps (118825077): m7GpppX diphosphatase [K12584; EC 3.6.1.59]
  dis3 (118804383): exosome complex exonuclease DIS3/RRP44 [K12585; EC 3.1.13.-]
  exosc8 (118824284): exosome complex component RRP43 [K12586]
  exosc6 (118819172): exosome complex component MTR3 [K12587]
  exosc7 (118805814): exosome complex component RRP42 [K12589]
  exosc5 (118818434): exosome complex component RRP46 [K12590]
  exosc10 (118813578): exosome complex exonuclease RRP6 [K12591; EC 3.1.13.-]
  c1d (118810170): exosome complex protein LRP1 [K12592]
  mphosph6 (118811627): M-phase phosphoprotein 6, animal type [K12593]
  zcchc7 (118816480): protein AIR1/2 [K12597]
  mtrex (118824722): LOW QUALITY PROTEIN: exosome RNA helicase MTR4 [K12598; EC 5.6.2.6]
  skic2 (118805403): antiviral helicase SKI2 [K12599; EC 5.6.2.6]
  skic3 (118827744): superkiller protein 3 [K12600]
  skic8 (118811958): WD repeat-containing protein 61 [K12602]
  cnot6b (118807004): CCR4-NOT transcription complex subunit 6 [K12603; EC 3.1.13.4]
  cnot6a (118820437): CCR4-NOT transcription complex subunit 6 [K12603; EC 3.1.13.4]
  cnot6l (118827727): CCR4-NOT transcription complex subunit 6 [K12603; EC 3.1.13.4]
  cnot1 (118806676): CCR4-NOT transcription complex subunit 1 [K12604]
  cnot2 (118811742): CCR4-NOT transcription complex subunit 2 [K12605]
  118812230: CCR4-NOT transcription complex subunit 2 [K12605]
  cnot9 (118801699): CCR4-NOT transcription complex subunit 9 [K12606]
  cnot10 (118818216): CCR4-NOT transcription complex subunit 10 [K12607]
  dcp1a (118813386): mRNA-decapping enzyme 1A [K12610; EC 3.-.-.-]
  dcp1b (118812646): mRNA-decapping enzyme 1B [K12611; EC 3.-.-.-]
  dcp2 (118824881): mRNA-decapping enzyme subunit 2 [K12613; EC 3.6.1.62]
  ddx6 (118801341): probable ATP-dependent RNA helicase ddx6 [K12614; EC 5.6.2.7]
  118806053: probable ATP-dependent RNA helicase ddx6 [K12614; EC 5.6.2.7]
  ddx61 (118818786): probable ATP-dependent RNA helicase DDX6 [K12614; EC 5.6.2.7]
  edc3 (118806760): enhancer of mRNA-decapping protein 3 [K12615]
  edc4 (118817868): enhancer of mRNA-decapping protein 4 [K12616]
  patl1 (118804210): DNA topoisomerase 2-associated protein PAT1 [K12617]
  xrn1 (118797021): 5'-3' exoribonuclease 1 isoform X1 [K12618; EC 3.1.13.-]
  xrn2 (118815798): 5'-3' exoribonuclease 2 [K12619; EC 3.1.13.-]
  lsm1 (118814131): U6 snRNA-associated Sm-like protein LSm1 [K12620]
  lsm2 (118807514): smx5 [K12621]
  lsm3 (118799931): snRNA-associated Sm-like protein LSm3 [K12622]
  lsm4 (118819174): U6 snRNA-associated Sm-like protein LSm4 [K12623]
  lsm5 (118809119): U6 snRNA-associated Sm-like protein LSm5 [K12624]
  lsm6 (118810839): U6 snRNA-associated Sm-like protein LSm6 [K12625]
  lsm7 (118819492): U6 snRNA-associated Sm-like protein LSm7 [K12626]
  lsm8 (118812544): LSM8 homolog, U6 small nuclear RNA associated [K12627]
  pabpc1a (118798594): polyadenylate-binding protein 1A [K13126]
  118805228: polyadenylate-binding protein 1A-like [K13126]
  pabpc1l (118812936): polyadenylate-binding protein 1-like [K13126]
  pabpc4 (118823320): polyadenylate-binding protein 4 isoform X1 [K13126]
  btg2 (118799448): protein Tob/BTG [K14443]
  si:dkey-42i9.4 (118799552): protein Tob/BTG [K14443]
  btg3 (118800859): protein Tob/BTG [K14443]
  118805300: protein Tob/BTG [K14443]
  tob1b (118809511): protein Tob/BTG [K14443]
  btg1 (118812013): protein Tob/BTG [K14443]
  btg4 (118814975): protein Tob/BTG [K14443]
  tob1a (118820878): protein Tob/BTG [K14443]
  118821983: protein Tob/BTG [K14443]
  si:dkey-79d12.5 (118823741): protein Tob/BTG [K14443]
  zgc:103759 (118822016): U8 snoRNA-decapping enzyme [K16855; EC 3.6.1.62, 3.6.1.64]
  dis3l (118817501): DIS3-like exonuclease 1 [K18681; EC 3.1.13.-]
